TRNA-queuosine biosynthesis in Companilactobacillus zhachilii

Class: tRNA modification. Proteins placed by automatic annotation (unreviewed entries).

Member: tRNA-guanosine(34) preQ1 transglycosylase (EC 2.4.2.29). Genes: tgt (D1B17_03160, A0A386PPP7)
  7-aminomethyl-7-carbaguanine + guanosine(34) in tRNA = 7-aminomethyl-7-carbaguanosine(34) in tRNA + guanine [RHEA:24104]
Member: S-adenosylmethionine:tRNA ribosyltransferase-isomerase (EC 2.4.99.17). Genes: queA (D1B17_03155, A0A386PTK4)
  7-aminomethyl-7-carbaguanosine(34) in tRNA + S-adenosyl-L-methionine = epoxyqueuosine(34) in tRNA + adenine + L-methionine + 2 H(+) [RHEA:32155]
